Phospholipid biosynthesis in Polynucleobacter asymbioticus QLW-P1DMWA-1

Genome GCF_000016345.1 (Betaproteobacteria); 7 of 8 orthologous groups present.

- PlsC, 1-acyl-sn-glycerol-3-phosphate acyltransferase (COG0204; EC 2.3.1.51): PNUC_RS08260 (WP_011903421.1, 255 aa), PNUC_RS09680 (WP_011903701.1, 244 aa)
  a 1-acyl-sn-glycero-3-phosphate + an acyl-CoA = a 1,2-diacyl-sn-glycero-3-phosphate + CoA
- CdsA, CDP-diglyceride synthetase (COG0575; EC 2.7.7.41): PNUC_RS07565 (WP_011903283.1, 275 aa)
  a 1,2-diacyl-sn-glycero-3-phosphate + CTP + H(+) = a CDP-1,2-diacyl-sn-glycerol + diphosphate
- Cls, Phosphatidylserine/phosphatidylglycerophosphate/cardiolipin synthase (COG1502; EC 2.7.8.8): PNUC_RS07280 (WP_011903229.1, 492 aa)
  a CDP-1,2-diacyl-sn-glycerol + L-serine = a 1,2-diacyl-sn-glycero-3-phospho-L-serine + CMP + H(+)
- Psd, Phosphatidylserine decarboxylase (COG0688; EC 4.1.1.65): PNUC_RS05535 (WP_011902901.1, 215 aa)
  a 1,2-diacyl-sn-glycero-3-phospho-L-serine + H(+) = a 1,2-diacyl-sn-glycero-3-phosphoethanolamine + CO2
- PgsA, Phosphatidylglycerophosphate synthase (COG0558; EC 2.7.8.5): PNUC_RS02175 (WP_011902261.1, 191 aa)
  a CDP-1,2-diacyl-sn-glycerol + sn-glycerol 3-phosphate = a 1,2-diacyl-sn-glycero-3-phospho-(1'-sn-glycero-3'-phosphate) + CMP + H(+)
- PgpA, Phosphatidylglycerophosphatase A (COG1267; EC 3.1.3.27): PNUC_RS01185 (WP_011902068.1, 190 aa)
  a 1,2-diacyl-sn-glycero-3-phospho-(1'-sn-glycero-3'-phosphate) + H2O = a 1,2-diacyl-sn-glycero-3-phospho-(1'-sn-glycerol) + phosphate
- PgpB, Membrane-associated phospholipid phosphatase (COG0671; EC 3.1.3.27): PNUC_RS07395 (WP_011903251.1, 263 aa)
  a 1,2-diacyl-sn-glycero-3-phospho-(1'-sn-glycero-3'-phosphate) + H2O = a 1,2-diacyl-sn-glycero-3-phospho-(1'-sn-glycerol) + phosphate
Not found in this genome: PlsB (COG2937)
